# LOC107405089 targets (part 3 of 4)

Organism: Ziziphus jujuba
Source: PlantRegMap
Method: promoter scan with the factor's binding motif, no further support

Genes with the motif in their promoter, continued:
LOC107413005, LOC107413703, LOC107417679, LOC107405145, LOC107419944, LOC107414335, LOC107412414, LOC107418768, LOC107411442, LOC107419381, LOC107432413, LOC107407217, LOC107426473, LOC107430742, LOC107423803, LOC107416130, LOC107424473, LOC107405393, LOC107428685, LOC107424796, LOC107420244, LOC107415929, LOC107415462, LOC107416209, LOC107406450,
LOC107422327, LOC107408069, LOC107411655, LOC107415075, LOC107435282, LOC107427287, LOC107427293, LOC107418333, LOC107406287, LOC107412033, LOC107410644, LOC107409495, LOC107412460, LOC107416309, LOC107417600, LOC107422321, LOC107424434, LOC107435820, LOC107408976, LOC107430323, LOC107419910, LOC107430020, LOC107417257, LOC107420748, LOC107420635,
LOC107416079, LOC107412605, LOC107434228, LOC107430766, LOC107428219, LOC107433808, LOC107416269, LOC107416055, LOC107431661, LOC107433177, LOC107433117, LOC107413212, LOC107435763, LOC107412497, LOC107415345, LOC107419286, LOC107426446, LOC107430777, LOC107420524, LOC107434711, LOC107403555, LOC107406515, LOC107424623, LOC107404477, LOC107413534,
LOC107406123, LOC107431359, LOC107425161, LOC107426456, LOC107406441, LOC107408199, LOC107431123, LOC107410591, LOC107430280, LOC107410401, LOC107434273, LOC107406227, LOC107407998, LOC107403922, LOC107423075, LOC107408076, LOC107418393, LOC107408043, LOC107416807, LOC107406660, LOC107430334, LOC107417998, LOC107411517, LOC107408155, LOC107405559,
LOC107413027, LOC107430912, LOC107423796, LOC107404258, LOC107434248, LOC107433387, LOC107424453, LOC107424020, LOC107414443, LOC107434664, LOC107428586, LOC107422924, LOC107431612, LOC107426929, LOC107419000, LOC107416048, LOC107416022, LOC107428844, LOC107411936, LOC107405978, LOC107417788, LOC107419566, LOC107414321, LOC107411939, LOC107410007,
LOC107404689, LOC107423721, LOC107407622, LOC107415235, LOC107427028, LOC107403436, LOC107421788, LOC107403629, LOC107412862, LOC107415609, LOC107427333, LOC107417491, LOC107429198, LOC107428183, LOC107411678, LOC107412899, LOC107423957, LOC107434729, LOC107407127, LOC107431640, LOC107433270, LOC107430596, LOC107429480, LOC107410321, LOC107426163,
LOC107416629, LOC107416036, LOC107407883, LOC107435689, LOC107417362, LOC107410856, LOC107427281, LOC107435827, LOC107428824, LOC107419594, LOC107433812, LOC107404977, LOC107413376, LOC107432215, LOC107423942, LOC107421078, LOC107412260, LOC107406877, LOC107408605, LOC107405213, LOC107423325, LOC107422979, LOC107408786, LOC107425078, LOC107411423,
LOC107426971, LOC107421554, LOC107425560, LOC107414668, LOC107405592, LOC107406897, LOC107413377, LOC107403325, LOC107412420, LOC107425442, LOC107415014, LOC107419359, LOC107420583, LOC107433735, LOC107433721, LOC107427584, LOC107411187, LOC107419620, LOC107426017, LOC107407287, LOC107411463, LOC107435108, LOC107415664, LOC107414896, LOC107425945,
LOC107408788, LOC107412806, LOC107433488, LOC107410426, LOC107407393, LOC107430175, LOC107416202, LOC107415035, LOC107428375, LOC107428244, LOC107410419, LOC107433497, LOC107428324, LOC107420853, LOC107429506, LOC107433046, LOC107412872, LOC107420444, LOC107412417, LOC107403577, LOC107412858, LOC107435837, LOC107429282, LOC107424483, LOC107423996,
LOC107430184, LOC107411074, LOC107433010, LOC107417316, LOC107426536, LOC107421453, LOC107431582, LOC107416227, LOC107407213, LOC107423558, LOC107415951, LOC107423943, LOC107433299, LOC107421368, LOC107432400, LOC107405963, LOC107418038, LOC107413569, LOC107431392, LOC107415775, LOC107425582, LOC107409278, LOC107427886, LOC107435210, LOC107405178,
LOC107429001, LOC107431430, LOC107424999, LOC107413056, LOC107411495, LOC107428486, LOC107425571, LOC107411656, LOC107413012, LOC107418539, LOC107424521, LOC107432448, LOC107432342, LOC107423507, LOC107415491, LOC107417467, LOC107418055, LOC107423372, LOC107432280, LOC107403372, LOC107419082, LOC107407929, LOC107428851, LOC107422867, LOC107429913,
LOC107414391, LOC107404236, LOC107419573, LOC107411551, LOC107405649, LOC107404695, LOC107411045, LOC107414316, LOC107406039, LOC107418394, LOC107410224, LOC107435064, LOC107429640, LOC107432691, LOC107425138, LOC107413879, LOC107408845, LOC107413320, LOC107430307, LOC107406832, LOC107431214, LOC107427258, LOC107431837, LOC107420912, LOC107428426,
LOC107430204, LOC107403293, LOC107411050, LOC107407198, LOC107412282, LOC107408604, LOC107421531, LOC107412327, LOC107424530, LOC107420207, LOC107431163, LOC107405618, LOC107416847, LOC107413433, LOC107415190, LOC107432591, LOC107429316, LOC107431069, LOC107404336, LOC107410052, LOC107407148, LOC107417341, LOC107434190, LOC107421186, LOC107428157,
LOC107419517, LOC107424226, LOC107406373, LOC107427372, LOC107429554, LOC107410698, LOC107425223, LOC107415299, LOC107423702, LOC107433688, LOC107423652, LOC107435348, LOC107424878, LOC107411627, LOC107422787, LOC107413306, LOC107415925, LOC107409567, LOC107411178, LOC107429820, LOC107405300, LOC107432195, LOC107418194, LOC107425880, LOC107431599,
LOC107435318, LOC107414384, LOC107429033, LOC107433811, LOC107418550, LOC107410736, LOC107419793, LOC107433349, LOC107428662, LOC107408207, LOC107408922, LOC107422557, LOC107422971, LOC107414249, LOC107424780, TRNAR-UCG, LOC107426704, LOC107431869, LOC107405432, LOC107417631, LOC107424932, LOC107425386, LOC107430547, LOC107433731, LOC107435172,
LOC107426737, LOC107422105, LOC107419873, LOC107411898, LOC107411189, LOC107406887, LOC107416574, LOC107410896, LOC107415383, LOC107430889, LOC107421045, LOC107423482, LOC107407534, LOC107408314, LOC107418643, LOC107430298, LOC107430262, LOC107433829, LOC107425817, LOC107410207, LOC107418283, LOC107414239, LOC107426988, LOC107412811, LOC107416026,
LOC107429944, LOC107416570, LOC107432043, LOC107432143, LOC107418660, LOC107419712, LOC107424300, LOC107418842, LOC107425975, LOC107419266, LOC107419077, LOC107406778, LOC107414606, LOC107416764, LOC107427471, LOC107414034, LOC107426383, LOC107413424, LOC107415482, LOC107429191, LOC107413236, LOC107425270, LOC107414655, LOC107422061, LOC107422912,
LOC107408790, LOC107418654, LOC107430434, LOC107420169, LOC107407619, LOC107413995, LOC107432825, LOC107423553, LOC107408879, LOC107411365, LOC107418344, LOC107419790, LOC107434082, LOC107435577, LOC107420091, LOC107426893, LOC107429047, LOC107407890, LOC107427167, LOC107426852, LOC107426006, LOC107415162, LOC107410201, LOC107404932, LOC107431360,
LOC107435129, LOC107408172, LOC107418799, LOC107412652, LOC107412431, LOC107414375, LOC107411839, LOC107410679, LOC107406102, LOC107429796, LOC107417238, LOC107418597, LOC107409305, LOC107422277, LOC107427761, LOC107425646, LOC107423749, LOC107414562, LOC107404151, LOC107425048, LOC107406247, LOC107411598, LOC107421987, LOC107418855, LOC107410359,
LOC107426862, LOC107424073, LOC107434905, LOC107421032, LOC107407291, LOC107409743, LOC107404910, LOC107431318, LOC107403820, LOC107424852, LOC107407383, LOC107417828, LOC107424054, LOC107417916, LOC107411024, LOC107408281, LOC107420014, LOC107414953, LOC107413614, LOC107420789, LOC107417771, LOC107432775, LOC107422586, LOC107427985, LOC107427324,
LOC107431871, LOC107432968, LOC107421141, LOC107420581, LOC107411539, LOC107427124, LOC107403680, LOC107404726, LOC107425599, LOC107416690, LOC107432741, LOC107414860, LOC107419308, LOC107423248, LOC107428041, LOC107405909, LOC107403998, LOC107426786, LOC107411586, LOC107425229, LOC107432896, LOC107406386, LOC107407309, LOC107424795, LOC107422382,
LOC107405849, LOC107408547, LOC107415565, LOC107407669, LOC107435454, LOC107424204, LOC107415069, LOC107428966, LOC107421059, LOC107432439, LOC107435598, LOC107431874, LOC107406928, LOC107421683, LOC107435416, LOC107419314, LOC107426175, LOC107430704, LOC107419682, LOC107406303, LOC107419238, LOC107419709, LOC107425751, LOC107419588, LOC107414872,
LOC107425602, LOC107415847, LOC107428390, LOC107412354, LOC107403449, LOC107435480, LOC107433515, LOC107415393, LOC107411352, LOC107411667, LOC107432499, LOC107425320, LOC107412002, LOC107403826, LOC107428531, LOC107418022, LOC107432769, LOC107405079, LOC107407215, LOC107420138, LOC107417026, LOC107406033, LOC107411138, LOC107414019, LOC107429446,
LOC107424827, LOC107417654, LOC107420557, LOC107423091, LOC107431419, LOC107405347, LOC107431113, LOC107418396, LOC107431425, LOC107404984, LOC107422256, LOC107422319, LOC107425684, LOC107434865, LOC107427517, LOC107428945, LOC107412210, LOC107411412, LOC107412800, LOC107405027, LOC107432560, LOC107426412, LOC107411730, LOC107433125, LOC107414099,
LOC107404925, LOC107426196, LOC107406989, LOC107412882, LOC107427488, LOC107406821, LOC107431400, LOC107424459, LOC107414042, LOC107428509, LOC107409891, LOC107417007, LOC107431281, LOC107434061, LOC107411763, LOC107431583, LOC107427117, LOC107416860, LOC107404168, LOC107427140, LOC107411675, LOC107411196, LOC107433553, LOC107433452, LOC107422303,
LOC107407366, LOC107425761, LOC107435426, LOC107428910, LOC107435356, LOC107426608, LOC107431172, LOC107422483, LOC107426336, LOC107407158, LOC107427959, LOC107412903, LOC107426047, LOC107424402, LOC107421376, LOC107410702, LOC107428126, LOC107433858, LOC107427569, LOC107433827, LOC107427914, LOC107435976, LOC107429356, LOC107429756, LOC107426885,
LOC107412612, LOC107408403, LOC107434796, LOC107404463, LOC107413561, LOC107432759, LOC107419967, LOC107418429, LOC107420060, LOC107410051, LOC107424481, LOC107405409, LOC107423824, LOC107418815, LOC107426199, LOC107418772, LOC107424449, LOC107416713, LOC107416464, LOC107419150, LOC107403795, LOC107422931, LOC107421044, LOC107427537, LOC107434130,
LOC107419963, LOC107414449, LOC107412833, LOC107412603, LOC107427807, LOC107406744, LOC107409471, LOC107417762, LOC107431982, LOC107414882, LOC107433142, LOC107431879, LOC107408740, LOC107420746, LOC107422810, LOC107434978, LOC107418284, LOC107434263, LOC107434877, LOC107424529, LOC107419090, LOC107429797, LOC107413146, LOC107423244, LOC107420336,
LOC107415508, LOC107418676, LOC107432014, LOC107426071, LOC107425635, LOC107408473, LOC107432038, LOC107403809, LOC107428006, LOC107415889, LOC107416457, LOC107415539, LOC107416066, LOC107410592, LOC107408570, LOC107429615, LOC107418349, LOC107423570, LOC107409813, LOC107420781, LOC107407012, LOC107416076, LOC107411158, LOC107428869, LOC107403509,
LOC107418690, LOC107407837, LOC107406918, LOC107426680, LOC107426503, LOC107429229, LOC107420708, LOC107432806, LOC107407371, LOC107412360, LOC107424239, LOC107409613, LOC107405171, LOC107416099, LOC107426312, LOC107432389, LOC107410653, LOC107433541, LOC107431618, LOC107412774, LOC107428257, LOC107405102, LOC107420903, LOC107404485, LOC107435030,
LOC107403502, LOC107416677, LOC107429241, LOC107410681, LOC107420058, LOC107421569, LOC107405049, LOC107415748, LOC107406207, LOC107423743, LOC107435865, LOC107430845, LOC107424334, LOC107433478, LOC107414902, LOC107419354, LOC107404613, LOC107413912, LOC107430797, LOC107425740, LOC107410337, LOC107434670, LOC107417739, LOC107422622, LOC107409167,
LOC107414010, LOC107427856, LOC107408153, LOC107413865, LOC107416388, LOC107420541, LOC107416624, LOC107411011, LOC107415272, LOC107423092, LOC107413230, LOC107414677, LOC107406125, LOC107414671, LOC107404395, LOC107419821, LOC107435507, LOC107416517, LOC107434986, LOC107414269, LOC107421352, LOC107426681, LOC107425884, LOC107417051, LOC107428447,
LOC107426224, LOC107407076, LOC107411503, LOC107419374, LOC107433518, LOC107408348, LOC107410413, LOC107404105, LOC107413997, LOC107424699, LOC107414038, LOC107409571, LOC107428386, LOC107422760, LOC107403313, LOC107423584, LOC107429320, LOC107432657, LOC107429455, LOC107412488, LOC107406375, LOC107431909, LOC107410354, LOC107403860, LOC107409661,
LOC107417629, LOC107403716, LOC107405408, LOC107418272, LOC107422140, LOC107417074, LOC107417645, LOC107418425, LOC107432974, LOC107423982, LOC107410631, LOC107416461, LOC107419977, LOC107433415, LOC107427989, LOC107430972, LOC107430326, LOC107420032, LOC107427319, LOC107434026, LOC107412729, LOC107412790, LOC107414106, LOC107406192, LOC107425915,
LOC107411231, LOC107412267, LOC107424777, LOC107432876, LOC107414437, LOC107408747, LOC107421238, LOC107422618, LOC107418663, LOC107420441, LOC107405039, LOC107404800, LOC107417422, LOC107421767, LOC107414064, LOC107409079, LOC107429603, LOC107434588, LOC107426578, LOC107416443, LOC107406486, LOC107404720, LOC107415052, LOC107405907, LOC107408262,
LOC107413977, LOC107418639, LOC107407199, LOC107419510, LOC107418553, LOC107420737, LOC107429034, LOC107423003, LOC107416261, LOC107406440, LOC107418935, LOC107407561, LOC107421012, LOC107418060, LOC107413415, LOC107427970, LOC107405641, LOC107433227, LOC107404208, LOC107434803, LOC107431968, LOC107428845, LOC107426959, LOC107417123, LOC107424411,
LOC107425436, LOC107411509, LOC107420699, LOC107420704, LOC107410580, LOC107420989, LOC107429402, LOC107432774, LOC107435548, LOC107413256, LOC107424745, LOC107419913, LOC107426579, LOC107434876, LOC107412027, LOC107415882, LOC107426469, LOC107404131, LOC107428931, LOC107412183, LOC107435048, LOC107405837, LOC107429667, LOC107412103, LOC107428822,
LOC107407991, LOC107424185, LOC107403623, LOC107404294, LOC107417250, LOC107418533, LOC107425344, LOC107416699, LOC107404699, LOC107408235, LOC107434143, LOC107420224, LOC107405767, LOC107433684, LOC107418858, LOC107417596, LOC107432138, LOC107417650, LOC107434821, LOC107415994, LOC107420896, LOC107426760, LOC107434607, LOC107410706, LOC107426466,
LOC107431808, LOC107410534, LOC107403259, LOC107433714, LOC107405223, LOC107409799, LOC107420203, LOC107404440, LOC107419795, LOC107429464, LOC107420846, LOC107429852, LOC107405771, LOC107404567, LOC107431050, LOC107429223, LOC107409581, LOC107434578, LOC107407840, LOC107426410, LOC107407209, LOC107405386, LOC107417103, LOC107407850, LOC107415787,
LOC107418880, LOC107420911, LOC107430015, LOC107430554, LOC107428556, LOC107414025, LOC107433949, LOC107407146, LOC107432894, LOC107411722, LOC107419701, LOC107425489, LOC107419943, LOC107427495, LOC107433234, LOC107405314, LOC107407579, LOC107435576, LOC107409360, LOC107424542, LOC107428288, LOC107412000, LOC107407648, LOC107413490, LOC107425216,
LOC107423550, LOC107408438, LOC107431407, LOC107412773, LOC107430555, LOC107433295, LOC107433092, LOC107418547, LOC107422626, LOC107434737, LOC107432136, LOC107407137, LOC107423656, LOC107422816, LOC107424470, LOC107431380, LOC107404114, LOC107431040, LOC107410895, LOC107419265, LOC107414475, LOC107408118, LOC107403586, LOC107411988, LOC107429473,
LOC107427338, LOC107423017, LOC107422021, LOC107410498, LOC107421583, LOC107430222, LOC107413163, LOC107417912, LOC107435342, LOC107407347, LOC107432962, LOC107432858, LOC107415230, LOC107411347, LOC107426182, LOC107420910, LOC107432709, LOC107417447, LOC107416500, LOC107422559, LOC107417383, LOC107410876, LOC107415735, LOC107412508, LOC107420312,
LOC107423410, LOC107428936, LOC107404315, LOC107403788, LOC107420255, LOC107429687, LOC107419373, LOC107423664, LOC107417842, LOC107407159, LOC107411926, LOC107431094, LOC107405811, LOC107423147, LOC107410846, LOC107430003, LOC107430235, LOC107421758, LOC107411836, LOC107433664, LOC107413258, LOC107406805, LOC107423234, LOC107412214, LOC107417378,
LOC107425553, LOC107432619, LOC107419167, LOC107423070, LOC107432409, LOC107413412, LOC107424816, LOC107419932, LOC107413397, LOC107413063, LOC107428473, LOC107428607, LOC107426788, LOC107423834, LOC107413248, LOC107425564, LOC107427201, LOC107420762, LOC107418320, LOC107432861, LOC107429014, LOC107416735, LOC107408649, LOC107426306, LOC107411754,
LOC107428109, LOC107433082, LOC107428658, LOC107412075, LOC107429661, LOC107403807, LOC107434056, LOC107433527, LOC107409393, LOC107430302, LOC107423227, LOC107413907, LOC107428381, LOC107420180, LOC107427872, LOC107406322, LOC107420837, LOC107415966, LOC107404632, LOC107434784, LOC107413591, LOC107408782, LOC107420961, LOC107432998, LOC107421597,
LOC107410290, LOC107423267, LOC107433895, LOC107417988, LOC107414173, LOC107411983, LOC107416530, LOC107415072, LOC107411623, LOC107421454, LOC107412104, LOC107420075, LOC107409634, LOC107433955, LOC107408760, LOC107416665, LOC107416012, LOC107414792, LOC107425896, LOC107429807, LOC107430085, LOC107435307, LOC107426271, LOC107406885, LOC107407678,
LOC107415329, LOC107420729, LOC107423666, LOC107408439, LOC107435197, LOC107426963, LOC107429543, LOC107410366, LOC107415800, LOC107411818, LOC107426059, LOC107422257, LOC107411602, LOC107408759, LOC107417490, LOC107414841, LOC107413584, LOC107425944, LOC107426250, LOC107432217, LOC107407416, LOC107419858, LOC107428423, LOC107425691, LOC107409841,
LOC107419444, LOC107410712, LOC107411078, LOC107415699, LOC107412545, LOC107411447, LOC107429834, LOC107412976, LOC107427529, LOC107403348, LOC107412740, LOC107425654, LOC107434569, LOC107409102, LOC107405090, LOC107435248, LOC107415968, LOC107435112, LOC107419606, LOC107408160, LOC107431077, LOC107424617, LOC107432436, LOC107415228, LOC107415645,
LOC107430727, LOC107416539, LOC107417368, LOC107434115, LOC107429432, LOC107409352, LOC107422819, LOC107434067, LOC107419466, LOC107414181, LOC107435971, LOC107406749, LOC107434250, LOC107413166, LOC107408182, LOC107425826, LOC107432559, LOC107435522, LOC107409370, LOC107427484, LOC107411260, LOC107418829, LOC107429108, LOC107414092, LOC107418051,
LOC107410514, LOC107427676, LOC107425017, LOC107418515, LOC107405385, LOC107408824, LOC107431469, LOC107421014, LOC107428836, LOC107404753, LOC107421494, LOC107427598, LOC107429110, LOC107416491, LOC107411911, LOC107426160, LOC107427487, LOC107409334, LOC107434366, LOC107423323, LOC107422408, LOC107417337, LOC107424775, LOC107432455, LOC107422801,
LOC107427159, LOC107417495, LOC107418107, LOC107434626, LOC107410231, LOC107405121, LOC107431849, LOC107404725, LOC107406737, LOC107405415, LOC107423940, LOC107418901, LOC107435873, LOC107435121, LOC107408090, LOC107404504, LOC107434446, LOC107414718, LOC107409794, LOC107411110, LOC107427655, LOC107406148, LOC107413322, LOC107412660, LOC107429376,
LOC107421451, LOC107403973, LOC107421562, LOC107409412, LOC107408776, LOC107417760, LOC107425170, LOC107427192, LOC107410998, LOC107427413, LOC107418968, LOC107422324, LOC107405880, LOC107417088, LOC107404840, LOC107404692, LOC107417332, LOC107414958, LOC107407876, LOC107414889, LOC107408909, LOC107431751, LOC107427892, LOC107406893, LOC107413310,
LOC107413958, LOC107409762, LOC107412035, LOC107412419, LOC107419143, LOC107419288, LOC107429559, LOC107424936, LOC107430421, LOC107432574, LOC107414586, LOC107410158, LOC107412801, LOC107404111, LOC107409871, LOC107406827, LOC107407946, LOC107425651, LOC107435098, LOC107418763, LOC107421740, LOC107404001, LOC107415071, LOC107408010, LOC107428485,
LOC107422608, LOC107416178, LOC107426777, LOC107406790, LOC107426908, LOC107406366, LOC107414957, LOC107426234, LOC107427592, LOC107418520, LOC107412093, LOC107421803, LOC107416842, LOC107419432, LOC107416041, LOC107425699, LOC107413154, LOC107410427, LOC107433909, LOC107415898, LOC107420799, LOC107423136, LOC107421009, LOC107407503, LOC107428370,
LOC107418889, LOC107429599, LOC107421295, LOC107416089, LOC107429360, LOC107405010, LOC107421320, LOC107413172, LOC107431104, LOC107420959, LOC107416674, LOC107415621, LOC107423505, LOC107414857, LOC107430191, LOC107418990, LOC107431435, LOC107414122, LOC107406368, LOC107430939, LOC107405681, LOC107414062, LOC107404521, LOC107418810, LOC107423117,
LOC107426715, LOC107434376, LOC107426780, LOC107411471, LOC107427432, LOC107412259, LOC107429338, LOC107423006, LOC107425306, LOC107433815, LOC107431863, LOC107412722, LOC107415263, LOC107432124, LOC107422605, LOC107427557, LOC107413366, LOC107427380, LOC107410356, LOC107417984, LOC107427568, LOC107406351, LOC107410258, LOC107420778, LOC107418192,
LOC107407360, LOC107412088, LOC107421938, LOC107406689, LOC107433595, LOC107430980, LOC107420236, LOC107430815, LOC107403967, LOC107423638, LOC107435080, LOC107418122, LOC107409586, LOC107419679, LOC107424719, LOC107420402, LOC107406008, LOC107419828, LOC107403461, LOC107403955, LOC107407154, LOC107433198, LOC107408743, LOC107424820, LOC107430730,
LOC107432307, LOC107422571, LOC107431047, LOC107415663, LOC107404094, LOC107428582, LOC107420234, LOC107427337, LOC107413091, LOC107430472, LOC107408692, LOC107416070, LOC107404506, LOC107413317, LOC107404603, LOC107406111, LOC107406518, LOC107410392, LOC107416035, LOC107405319, LOC107423279, LOC107433238, LOC107406598, LOC107415010, LOC107414972,
LOC107435877, LOC107433311, LOC107432551, LOC107403308, LOC107434231, LOC107407458, LOC107409099, LOC107405991, LOC107426652, LOC107415147, LOC107408661, LOC107405700, LOC107420460, LOC107417208, LOC107406483, LOC107413590, LOC107419020, LOC107426654, LOC107413690, LOC107426694, LOC107430571, LOC107425468, LOC107408960, LOC107407591, LOC107422418,
LOC107407801, LOC107432784, LOC107424912, LOC107413753, LOC107408105, LOC107413090, LOC107404405, LOC107435183, LOC107406907, LOC107422335, LOC107419182, LOC107429451, LOC107435376, LOC107418093, LOC107432686, LOC107411987, LOC107409231, LOC107435791, LOC107416770, LOC107403740, LOC107413669, LOC107416404, LOC107414458, LOC107416787, LOC107425641,
LOC107406338, LOC107420715, LOC107420556, LOC107432146, LOC107422469, LOC107430208, LOC107413087, LOC107412098, LOC107413917, LOC107411379, LOC107412316, LOC107429324, LOC107424726, TRNAG-UCC, LOC107420554, LOC107426889, LOC107415007, LOC107429239, LOC107432461, LOC107429865, LOC107412666, LOC107406756, LOC107430480, LOC107433276, LOC107421660,
LOC107405378, LOC107410763, LOC107435393, LOC107430415, LOC107423240, LOC107419547, LOC107420288, LOC107410917, LOC107419172, LOC107416982, LOC107432612, LOC107418629, LOC107433314, LOC107410525, LOC107424784, LOC107407950, LOC107423030, LOC107408120, LOC107412448, LOC107408143, LOC107423197, LOC107435202, LOC107431454, LOC107405889, LOC107404717,
LOC107423969, LOC107426170, LOC107435536, LOC107403798, LOC107406026, LOC107410859, LOC107420671, LOC107410673, LOC107415544, LOC107405159, LOC107433939, LOC107411235, LOC107432979, LOC107432363, LOC107426475, LOC107433836, LOC107416558, LOC107416381, LOC107404831, LOC107409856, LOC107413240, LOC107408611, LOC107411480, LOC107408149, LOC107406415,
LOC107419213, LOC107430064, LOC107431997, LOC107433606, LOC107417355, LOC107415573, LOC107430347, LOC107431531, LOC107425448, LOC107412898, LOC107409148, LOC107426643, LOC107424701, LOC107403905, LOC107417423, LOC107421654, LOC107412395, LOC107414012, LOC107422178, LOC107412024, LOC107405370, LOC107404483, LOC107427821, LOC107419262, LOC107423634,
LOC107413743, LOC107422437, LOC107407400, LOC107416444, LOC107409523, LOC107435190, LOC107421250, LOC107417891, LOC107433784, LOC107435431, LOC107415732, LOC107411181, LOC107428205, LOC107427630, LOC107429857, LOC107404069, LOC107407013, LOC107435040, LOC107418409, LOC107413628, LOC107425688, LOC107419112, LOC107424929, LOC107403439, LOC107419279,
LOC107429080, LOC107416239, LOC107434052, LOC107419372, LOC107422554, LOC107434428, LOC107423683, LOC107404338, LOC107422807, LOC107422671, LOC107421477, LOC107413253, LOC107416766, LOC107417030, LOC107404727, LOC107435104, LOC107420127, LOC107418028, LOC107420266, LOC107404373, LOC107406701, LOC107412615, LOC107432960, LOC107428660, LOC107407712,
LOC107428073, LOC107407141, LOC107426348, LOC107404284, LOC107412813, LOC107403977, LOC107423026, LOC107418315, LOC107422138, LOC107430922, LOC107427524, LOC107427045, LOC107415666, LOC107425307, LOC107435062, LOC107411966, LOC107429908, LOC107429139, LOC107431463, LOC107419252, LOC107420828, LOC107408750, LOC107425977, TRNAY-GUA, LOC107423967,
LOC107413883, LOC107428280, LOC107420054, LOC107425008, LOC107429698, LOC107405476, LOC107405232, TRNAI-AAU, LOC107407384, LOC107424327, LOC107432597, LOC107433008, LOC107424887, LOC107425946, LOC107419614, LOC107414195, LOC107423576, LOC107426027, LOC107424880, LOC107420751, LOC107417844, LOC107413913, LOC107418767, LOC107411889, LOC107421452,
LOC107406029, LOC107405888, LOC107433312, LOC107425335, LOC107414805, LOC107434331, LOC107424463, LOC107412064, LOC107415231, LOC107422293, LOC107435568, LOC107423753, LOC107420079, LOC107417339, LOC107419708, LOC107413456, LOC107404364, LOC107413581, LOC107428670, LOC107421753, LOC107407138, LOC107435951, LOC107413928, LOC107418015, LOC107416263,
LOC107405380, LOC107407059, LOC107432843, LOC107423603, LOC107405634, LOC107423445, LOC107432639, LOC107411753, LOC107407348, LOC107431943, LOC107425301, LOC107417700, LOC107421292, LOC107415193, LOC107405288, LOC107404186, LOC107421154, LOC107407635, LOC107413947, LOC107419309, LOC107420687, LOC107414851, LOC107403412, LOC107408211, LOC107419705,
LOC107421406, LOC107404306, LOC107415281, LOC107421379, LOC107423252, LOC107425551, LOC107426921, LOC107413771, LOC107421371, LOC107412087, LOC107433222, LOC107430419, LOC107404674, LOC107406592, LOC107430874, LOC107410677, LOC107415372, LOC107432164, LOC107419750, LOC107434953, LOC107428056, LOC107410632, LOC107413627, LOC107418126, LOC107412759,
LOC107434053, LOC107420561, LOC107423916, LOC107431891, LOC107433761, LOC107412517, LOC107414054, LOC107405706, LOC107426464, LOC107429815, LOC107427302, LOC107417516, LOC107419954, LOC107408562, LOC107417302, LOC107434534, LOC107417004, LOC107425044, LOC107421800, LOC107432805, LOC107422288, LOC107435335, LOC107415606, LOC107435786, LOC107415430

Product: protein BASIC PENTACYSTEINE2
